Pathway: Caprolactam degradation - Kutzneria sp. CA-103260
KEGG pathway kut00930
Organism: Kutzneria sp. CA-103260 (Prokaryotes > Bacteria > Actinomycetota > Kutzneria)
Projected from a reference pathway through KEGG orthologs, so not all of it need apply to this organism.
Class: Metabolism > Xenobiotics biodegradation and metabolism

Reactions:
- epsilon-Caprolactone => 6-Hydroxyhexanoic acid. epsilon-Caprolactone + H2O <=> 6-Hydroxyhexanoic acid (R03751, EC 3.1.1.17). Catalysed by gluconolactonase: JJ691_102950, JJ691_35020.
- Adipate semialdehyde => Adipate. Adipate semialdehyde + NADP+ + H2O <=> Adipate + NADPH + H+ (R05099, EC 1.2.1.4). Catalysed by NADP-dependent aldehyde dehydrogenase: JJ691_102100, JJ691_97310.
- Adipyl-CoA => 5-Carboxy-2-pentenoyl-CoA. Adipyl-CoA + FAD <=> 5-Carboxy-2-pentenoyl-CoA + FADH2 (R06943, EC 1.3.99.-). Catalysed by acyl-CoA dehydrogenase: JJ691_34330.
- 5-Carboxy-2-pentenoyl-CoA => (3S)-3-Hydroxyadipyl-CoA. 5-Carboxy-2-pentenoyl-CoA + H2O <=> (3S)-3-Hydroxyadipyl-CoA (R06942, EC 4.2.1.17). Catalysed by enoyl-CoA hydratase: JJ691_83360, paaG_12 (JJ691_91090); 3-hydroxyacyl-CoA dehydrogenase / enoyl-CoA hydratase / 3-hydroxybutyryl-CoA epimerase: JJ691_88820.
- (3S)-3-Hydroxyadipyl-CoA => 3-Oxoadipyl-CoA. (3S)-3-Hydroxyadipyl-CoA + NAD+ <=> 3-Oxoadipyl-CoA + NADH + H+ (R06941, EC 1.1.1.35). Catalysed by 3-hydroxyacyl-CoA dehydrogenase / enoyl-CoA hydratase / 3-hydroxybutyryl-CoA epimerase: JJ691_88820.
- Cyclohexyl isocyanide => N-Cyclohexylformamide. N-Cyclohexylformamide <=> Cyclohexyl isocyanide + H2O (R05771, EC 4.2.1.103). Catalysed by cyclohexyl-isocyanide hydratase: JJ691_55760.
